Organism: Rhodovulum sulfidophilum DSM 1374, genome GCF_001633165.1 (Alphaproteobacteria); 1 of 26 orthologous groups of one pathway present.

- PsbD, Photosystem II reaction center D2, PsbD (COG5719): A6W98_RS04435 (WP_042458396.1, 284 aa), A6W98_RS04440 (WP_042458398.1, 321 aa)
Not found in this genome: PsbA (COG5716), PsbB (COG5717), PsbC (COG5718), PsbE (COG5720), PsbF (COG5721), PsbH (COG5722), PsbI (COG5723), PsbJ (COG5724), PsbK (COG5725), PsbL (COG5726), PsbM (COG5727), PsbN (COG5728), PsbO (COG5729), PsbP (COG5730), PsbT (COG5731), PsbW (COG5732), PsbX (COG5733), PsbY (COG5734), PsbZ (COG5735), Psb27 (COG5736), PsbU (COG5737), PsbV (COG5738), PsbQ (COG5739), THF1 (COG5740), Ycf12 (COG5741)

Pathway or system: Photosystem II.
